Organism: Tenacibaculum pelagium. Proteins placed by automatic annotation (unreviewed entries).

Sub-pathway: L-serine from 3-phospho-D-glycerate
Step 1 of 3: phosphoglycerate dehydrogenase (EC 1.1.1.95); 2-oxoglutarate reductase (EC 1.1.1.399). Genes: serA (H3Z83_08090, A0A839AQG4)
  (2R)-3-phosphoglycerate + NAD(+) = 3-phosphooxypyruvate + NADH + H(+) [RHEA:12641]
  (R)-2-hydroxyglutarate + NAD(+) = 2-oxoglutarate + NADH + H(+) [RHEA:49612]
Step 2 of 3: phosphoserine transaminase (EC 2.6.1.52). Genes: serC (H3Z83_00650, A0A839ALE4)
  O-phospho-L-serine + 2-oxoglutarate = 3-phosphooxypyruvate + L-glutamate [RHEA:14329]
  4-(phosphooxy)-L-threonine + 2-oxoglutarate = (R)-3-hydroxy-2-oxo-4-phosphooxybutanoate + L-glutamate [RHEA:16573]

Pathway: L-serine biosynthesis (amino-acid biosynthesis) in Tenacibaculum pelagium.
